Organism: Chenopodium quinoa
Source: MapMan bin assignment (MapMan store resource 546)

Cytidine acetyltransferase (1):
aur62027168-ra

Cytidine acetyltransferase adaptor protein (2):
aur62000165-ra, aur62039846-ra

MapMan bin: RNA processing > RNA modification > tRNA maturation > tRNA acetylation
Identifier: 16.2.4.11
Parent bin: RNA processing > RNA modification > tRNA maturation
Child terms with annotated genes: RNA processing > RNA modification > tRNA maturation > tRNA acetylation > tRNA cytidine acetyltransferase (1); RNA processing > RNA modification > tRNA maturation > tRNA acetylation > tRNA cytidine acetyltransferase adaptor protein (2)
